Organism: Vaccinium macrocarpon
Source: MapMan bin assignment (PLAZA 5.0)

Genes assigned to this bin (2):
- vmacro06273
- vmacro00113

MapMan bin: Protein biosynthesis > translation elongation > eEF5 poly-P/G elongation factor activity > regulatory eEF5 hypusination > deoxyhypusine synthase
Identifier: 17.5.3.2.1
Parent bin: Protein biosynthesis > translation elongation > eEF5 poly-P/G elongation factor activity > regulatory eEF5 hypusination
